Organism: Lysobacter dokdonensis DS-58. Proteins placed by automatic annotation (unreviewed entries).

Sub-pathway: 3-deoxy-D-manno-octulosonate from D-ribulose 5-phosphate
Step 2 of 3: 3-deoxy-8-phosphooctulonate synthase (EC 2.5.1.55). Genes: kdsA (LF41_2578, A0A0A2WMZ4)
  D-arabinose 5-phosphate + phosphoenolpyruvate + H2O = 3-deoxy-alpha-D-manno-2-octulosonate-8-phosphate + phosphate [RHEA:14053]

Pathway: 3-deoxy-D-manno-octulosonate biosynthesis (carbohydrate biosynthesis) in Lysobacter dokdonensis DS-58.
